Pentose and glucuronate interconversion in Algoriphagus zhangzhouensis

Class: Carbohydrate metabolism. Proteins placed by automatic annotation (unreviewed entries).

Member: glucuronate isomerase (EC 5.3.1.12). Genes: uxaC (SAMN04488108_0163, A0A1M7Z4C8)
  D-glucuronate = D-fructuronate [RHEA:13049]
  aldehydo-D-galacturonate = keto-D-tagaturonate [RHEA:27702]
Member: mannonate dehydratase (EC 4.2.1.8). Genes: uxuA (SAMN04488108_0161, A0A1M7Z3X4)
  D-mannonate = 2-dehydro-3-deoxy-D-gluconate + H2O [RHEA:20097]
